FMN biosynthesis in Nocardioides marmoriginsengisoli

Class: Cofactor biosynthesis. Proteins placed by automatic annotation (unreviewed entries).

Sub-pathway: FMN from riboflavin (ATP route)
Step 1 of 1: riboflavin kinase (EC 2.7.1.26); FAD synthase (EC 2.7.7.2). Genes: EFK50_03720 (A0A3N0CNN9)
  riboflavin + ATP = FMN + ADP + H(+) [RHEA:14357]
  FMN + ATP + H(+) = FAD + diphosphate [RHEA:17237]
